mannitol biosynthesis

Organism: Brassica oleracea var. oleracea
Source: Boleracea_oleraceaCyc enzyme list, placed on PMN pathways by enzyme name (computationally predicted pathway/genome database)

Identifier: PWY-3881
Pathway class: Alditol Biosynthesis
Evidence in the reference record: computational

Summary (from the reference record of this pathway):
Mannitol, a six carbon polyol, is the most widely distributed sugar alcohol in nature and has been reported in more than 100 species of vascular plants. Mannitol is known as a 'compatible solute' because its accumulation does not interfere with normal metabolism. High compatible solute concentrations prevent loss of water or balance salt accumulation; however protection may also occur at concentrations too low for significant osmotic effects. It has been suggested that sugar alcohols, because of their water-like hydroxyl groups, may mimic the structure of water and maintain an artificial sphere of hydration around macromolecules. They have also been postulated as scavengers of activated oxygen species preventing peroxidation of lipids and resulting cell damage. In plants, mannitol comprises a significant portion of the soluble carbohydrates in many species. Mannitol synthesis occurs simultaneously with either sucrose synthesis or with raffinose saccharide synthesis. To date no plants have been found that only produce mannitol. Mannitol is a major photosynthetic product and form of transportable carbohydrate comprising 10 to 60% of the soluble carbohydrates. Additionally, mannitol-producing plants exhibit a high degree of salt tolerance. In higher plants, mannitol biosynthesis occurs via the isomerization of fructose-6-phosphate to mannose-6-phosphate which is in turn converted to mannitol-1-phosphate by the NADPH-dependent mannose-6-phosphate reductase, M6PR. The final step of conversion of mannitol-1-phosphate to mannitol is irreversible. Interestingly, transgenic Arabidopsis plants overexpressing Apium graveolens M6PR were shown to produce mannitol but also a mannitol-derivative: 1-O-β-D-glucopyranosyl-D-mannitol (GPM), one of two constituents of the industrial sweetener isomalt. Incidentally, these transgenic plants were also shown to have increased salt-tolerance without any observed phenotypical defects.

Reaction steps:
1. β-D-fructofuranose 6-phosphate <=> D-mannopyranose 6-phosphate (EC 5.3.1.8; MANNPISOM-RXN)
   enzyme: mannose-6-phosphate isomerase, encoded by Bo9g091250, Bo2g055350, Bo5g152580, Bo1g156290
2. D-mannopyranose 6-phosphate + NADPH + H+ => NADP+ + D-mannitol 1-phosphate (EC 1.1.1.224; MANNOSE-6-PHOSPHATE-6-REDUCTASE-RXN)
   enzyme: mannose 6-phosphate reductase, encoded by Bo8g101890
3. H2O + D-mannitol 1-phosphate => phosphate + D-mannitol (EC 3.1.3.22; MANNITOL-1-PHOSPHATASE-RXN)
   no enzyme is linked to this step in the database

Genes (5): Bo9g091250, Bo2g055350, Bo5g152580, Bo1g156290, Bo8g101890
